# Protein export - Nitrosococcus wardiae
KEGG pathway nwr03060
Organism: Nitrosococcus wardiae (Prokaryotes > Bacteria > other Gammaproteobacteria > Nitrosococcus)
Projected from a reference pathway through KEGG orthologs, so not all of it need apply to this organism.
Class: Genetic Information Processing > Folding, sorting and degradation

## Genes
secY (E3U44_09265): preprotein translocase subunit SecY [K03076]
secE (E3U44_09100): preprotein translocase subunit SecE [K03073]
secG (E3U44_02935): preprotein translocase subunit SecG [K03075]
secD (E3U44_09010): protein translocase subunit SecD [K03072]
secF (E3U44_07140): protein translocase subunit SecF [K03074]
secF (E3U44_09015): protein translocase subunit SecF [K03074]
yajC (E3U44_09005): preprotein translocase subunit YajC [K03210]
yajC (E3U44_18845): preprotein translocase subunit YajC [K03210]
yidC (E3U44_04120): membrane protein insertase YidC [K03217]
secA (E3U44_01975): preprotein translocase subunit SecA [K03070; EC 7.4.2.8]
secB (E3U44_03985): protein-export chaperone SecB [K03071]
E3U44_18475: signal recognition particle protein [K03106; EC 3.6.5.4]
ffs (E3U44_03090): signal recognition particle sRNA small type [K01983]
ftsY (E3U44_08360): signal recognition particle-docking protein FtsY [K03110]
tatA (E3U44_08620): twin-arginine translocase TatA/TatE family subunit [K03116]
tatA (E3U44_03860): twin-arginine translocase TatA/TatE family subunit [K03116]
tatB (E3U44_08625): twin-arginine translocase subunit TatB [K03117]
tatB (E3U44_03865): twin-arginine translocase subunit TatB [K03117]
tatC (E3U44_03870): twin-arginine translocase subunit TatC [K03118]
lepB (E3U44_00700): signal peptidase I [K03100; EC 3.4.21.89]
E3U44_18550: lipoprotein signal peptidase [K03101; EC 3.4.23.36]
